Triacylglycerol degradation in Haplochromis burtoni

Class: Glycerolipid metabolism. Proteins placed by automatic annotation (unreviewed entries).

Member: triacylglycerol lipase (EC 3.1.1.3); hormone-sensitive lipase (EC 3.1.1.79). Genes: ENSHBUG00000017062.1 (A0A3Q2VTC4), ENSHBUG00000017564.1 (A0A3Q2VV53)
  a triacylglycerol + H2O = a diacylglycerol + a fatty acid + H(+) [RHEA:12044]
  1-(9Z-octadecenoyl)-glycerol + H2O = glycerol + (9Z)-octadecenoate + H(+) [RHEA:38487]
  1,2,3-tri-(9Z-octadecenoyl)-glycerol + H2O = di-(9Z)-octadecenoylglycerol + (9Z)-octadecenoate + H(+) [RHEA:38575]
  1,2-di-(9Z-octadecenoyl)-glycerol + (9Z)-octadecenoate + H(+) = 1,2,3-tri-(9Z-octadecenoyl)-glycerol + H2O [RHEA:38379]
  2-(9Z-octadecenoyl)-glycerol + H2O = glycerol + (9Z)-octadecenoate + H(+) [RHEA:38491]
  2-(5Z,8Z,11Z,14Z-eicosatetraenoyl)-glycerol + H2O = glycerol + (5Z,8Z,11Z,14Z)-eicosatetraenoate + H(+) [RHEA:26132]
  cholesteryl (9Z-octadecenoate) + H2O = cholesterol + (9Z)-octadecenoate + H(+) [RHEA:33875]
  1-O-hexadecyl-2-acetyl-sn-glycerol + H2O = 1-O-hexadecyl-sn-glycerol + acetate + H(+) [RHEA:38563]
  1,3-di-(9Z-octadecenoyl)-glycerol + H2O = 1-(9Z-octadecenoyl)-glycerol + (9Z)-octadecenoate + H(+) [RHEA:39939]
  1,2-di-(9Z-octadecenoyl)-sn-glycerol + H2O = (9Z-octadecenoyl)-glycerol + (9Z)-octadecenoate + H(+) [RHEA:39935]
  2,3-di-(9Z)-octadecenoyl-sn-glycerol + H2O = 2-(9Z-octadecenoyl)-glycerol + (9Z)-octadecenoate + H(+) [RHEA:38383]
  1,2-di-(9Z-octadecenoyl)-glycerol + H2O = 2-(9Z-octadecenoyl)-glycerol + (9Z)-octadecenoate + H(+) [RHEA:38659]
  1,2-di-(9Z-octadecenoyl)-glycerol + H2O = (9Z-octadecenoyl)-glycerol + (9Z)-octadecenoate + H(+) [RHEA:38455]
  a monoacylglycerol + H2O = glycerol + a fatty acid + H(+) [RHEA:15245]
  all-trans-retinyl hexadecanoate + H2O = all-trans-retinol + hexadecanoate + H(+) [RHEA:13933]
  a diacylglycerol + H2O = a monoacylglycerol + a fatty acid + H(+) [RHEA:32731]
